Biosynthesis of various antibiotics - Erwinia rhapontici
KEGG pathway erp00998
Organism: Erwinia rhapontici (Prokaryotes > Bacteria > Enterobacteria > Erwinia)
Derived from the reference map by orthology, which does not show that the pathway is active here.
Class: Metabolism > Biosynthesis of other secondary metabolites

Reactions
Anthraniloyl-CoA => 2-Methylquinolin-4-ol. Anthraniloyl-CoA + 2 Malonyl-CoA <=> 2-Methylquinolin-4-ol + 3 CO2 + 3 CoA (R12049, EC 2.3.1.-). Catalysed by acyl carrier protein: acpP (LJN55_08375), LJN55_09970.
